A KEGG organism pathway
Organism: Corynebacterium tuberculostearicum (Prokaryotes > Bacteria > Actinomycetota > Corynebacterium)
Genes are placed on KEGG's reference pathway by orthology. The organism may not use every step.

[Reactions]
1D-myo-Inositol 3-phosphate => myo-Inositol. 1D-myo-Inositol 3-phosphate + H2O <=> myo-Inositol + Orthophosphate (R01187, EC 3.1.3.25). Catalysed by myo-inositol-1(or 4)-monophosphatase: I6I74_00295, I6I74_01105.
Inositol 1-phosphate => myo-Inositol. Inositol 1-phosphate + H2O <=> myo-Inositol + Orthophosphate (R01185, EC 3.1.3.25). Catalysed by myo-inositol-1(or 4)-monophosphatase: I6I74_00295, I6I74_01105.
Glycerone phosphate => D-Glyceraldehyde 3-phosphate. D-Glyceraldehyde 3-phosphate <=> Glycerone phosphate (R01015, EC 5.3.1.1). Catalysed by triosephosphate isomerase (TIM): I6I74_11380.
myo-Inositol 4-phosphate => myo-Inositol. myo-Inositol 4-phosphate + H2O <=> myo-Inositol + Orthophosphate (R01186, EC 3.1.3.25). Catalysed by myo-inositol-1(or 4)-monophosphatase: I6I74_00295, I6I74_01105.
D-Glucose 6-phosphate <=> 1D-myo-Inositol 3-phosphate (R07324, EC 5.5.1.4). Catalysed by myo-inositol-1-phosphate synthase: I6I74_04825.

The pathway described above: Inositol phosphate metabolism - Corynebacterium tuberculostearicum
KEGG pathway ctub00562
Class: Metabolism > Carbohydrate metabolism
